A KEGG organism pathway
Organism: Pseudomonas palleroniana (Prokaryotes > Bacteria > other Gammaproteobacteria > Pseudomonas)
Genes are placed on KEGG's reference pathway by orthology. The organism may not use every step.

[Reaction sequence 1]
Step 1: Pantothenate => D-4'-Phosphopantothenate. ATP + Pantothenate <=> ADP + D-4'-Phosphopantothenate (R03018, EC 2.7.1.33). Catalysed by type III pantothenate kinase: LDL65_08180.
Step 2: D-4'-Phosphopantothenate => (R)-4'-Phosphopantothenoyl-L-cysteine. CTP + D-4'-Phosphopantothenate + L-Cysteine <=> CMP + Diphosphate + (R)-4'-Phosphopantothenoyl-L-cysteine (R04231, EC 6.3.2.5). Catalysed by phosphopantothenoylcysteine decarboxylase / phosphopantothenate---cysteine ligase: coaBC (LDL65_10375).
Step 3: (R)-4'-Phosphopantothenoyl-L-cysteine => Pantetheine 4'-phosphate. (R)-4'-Phosphopantothenoyl-L-cysteine <=> Pantetheine 4'-phosphate + CO2 (R03269, EC 4.1.1.36). Catalysed by phosphopantothenoylcysteine decarboxylase / phosphopantothenate---cysteine ligase: coaBC.
Step 4: Pantetheine 4'-phosphate <=> Dephospho-CoA. ATP + Pantetheine 4'-phosphate <=> Diphosphate + Dephospho-CoA (R03035, EC 2.7.7.3). Catalysed by pantetheine-phosphate adenylyltransferase: coaD (LDL65_09455).
Step 5: Dephospho-CoA => CoA. ATP + Dephospho-CoA <=> ADP + CoA (R00130, EC 2.7.1.24). Catalysed by dephospho-CoA kinase: coaE (LDL65_15275).

[Reaction sequence 2]
Step 1: Uracil <=> 5,6-Dihydrouracil. 5,6-Dihydrouracil + NAD+ <=> Uracil + NADH + H+ (R00977, EC 1.3.1.1). Catalysed by dihydropyrimidine dehydrogenase (NAD+) subunit PreT: LDL65_00365; dihydropyrimidine dehydrogenase (NAD+) subunit PreA: preA (LDL65_00370).
Step 2: 5,6-Dihydrouracil => 3-Ureidopropionate. 5,6-Dihydrouracil + H2O <=> 3-Ureidopropionate (R02269, EC 3.5.2.2). Catalysed by dihydropyrimidinase: hydA (LDL65_00360).
Step 3: 3-Ureidopropionate => beta-Alanine. 3-Ureidopropionate + H2O <=> beta-Alanine + CO2 + Ammonia (R00905, EC 3.5.1.6). Catalysed by beta-ureidopropionase / N-carbamoyl-L-amino-acid hydrolase: LDL65_00350, LDL65_24995.
Step 4: New starting compound: Thymine => (R)-5,6-Dihydrothymine. (R)-5,6-Dihydrothymine + NAD+ <=> Thymine + NADH + H+ (R11026, EC 1.3.1.1). Catalysed by dihydropyrimidine dehydrogenase (NAD+) subunit PreT: LDL65_00365; dihydropyrimidine dehydrogenase (NAD+) subunit PreA: preA.
Step 5: (R)-5,6-Dihydrothymine => (R)-3-Ureidoisobutyrate. (R)-5,6-Dihydrothymine + H2O <=> (R)-3-Ureidoisobutyrate (R03055, EC 3.5.2.2). Catalysed by dihydropyrimidinase: hydA.
Step 6: (R)-3-Ureidoisobutyrate => (R)-3-Amino-2-methylpropanoate. (R)-3-Ureidoisobutyrate + H2O <=> (R)-3-Amino-2-methylpropanoate + CO2 + Ammonia (R04666, EC 3.5.1.6). Catalysed by beta-ureidopropionase / N-carbamoyl-L-amino-acid hydrolase: LDL65_00350, LDL65_24995.

[Reaction sequence 3 (genes listed for only part of it)]
Step 1: L-Valine <=> 3-Methyl-2-oxobutanoic acid. L-Valine + 2-Oxoglutarate <=> 3-Methyl-2-oxobutanoic acid + L-Glutamate (R01214, EC 2.6.1.42). Catalysed by branched-chain amino acid aminotransferase: LDL65_00560.
Step 2: 3-Methyl-2-oxobutanoic acid => 2-Dehydropantoate. 5,10-Methylenetetrahydrofolate + 3-Methyl-2-oxobutanoic acid + H2O <=> Tetrahydrofolate + 2-Dehydropantoate (R01226, EC 2.1.2.11). Catalysed by 3-methyl-2-oxobutanoate hydroxymethyltransferase: panB (LDL65_01550), panB (LDL65_06735).
Step 3: 2-Dehydropantoate <=> (R)-Pantoate. (R)-Pantoate + NADP+ <=> 2-Dehydropantoate + NADPH + H+ (R02472, EC 1.1.1.169). Catalysed by 2-dehydropantoate 2-reductase: LDL65_05205, LDL65_19735.
Step 4: New starting compound: L-Aspartate => beta-Alanine. Reaction R00489. No gene is listed for this step.
Step 5: (R)-Pantoate + beta-Alanine => Pantothenate. ATP + (R)-Pantoate + beta-Alanine <=> AMP + Diphosphate + Pantothenate (R02473, EC 6.3.2.1). Catalysed by pantoate--beta-alanine ligase: panC (LDL65_06740).

[Further reactions]
  3-Aminopropanal => beta-Alanine. 3-Aminopropanal + NAD+ + H2O <=> beta-Alanine + NADH + H+ (R00904, EC 1.2.1.3). Catalysed by aldehyde dehydrogenase (NAD+): LDL65_03220.
  Pantetheine 4'-phosphate <=> Dephospho-CoA. Dephospho-CoA + H2O <=> Pantetheine 4'-phosphate + AMP (R03036, EC 3.6.1.9). Catalysed by nucleoside triphosphate diphosphatase: mazG (LDL65_02690).
  CoA + Apo-[acyl-carrier protein] => Acyl-carrier protein + Adenosine 3',5'-bisphosphate. CoA + Apo-[acyl-carrier protein] <=> Adenosine 3',5'-bisphosphate + Acyl-carrier protein (R01625, EC 2.7.8.7). Catalysed by enterobactin synthetase component D / holo-[acyl-carrier protein] synthase: LDL65_03880.
  Acyl-carrier protein => Pantetheine 4'-phosphate + Apo-[acyl-carrier protein]. Acyl-carrier protein + H2O <=> Pantetheine 4'-phosphate + Apo-[acyl-carrier protein] (R01623, EC 3.1.4.14). Catalysed by acyl carrier protein phosphodiesterase: LDL65_18040.
  Pyruvate => (S)-2-Acetolactate. (S)-2-Acetolactate + CO2 <=> 2 Pyruvate (R00226, EC 2.2.1.6). Catalysed by acetolactate synthase I/II/III large subunit: LDL65_06635, LDL65_18835; acetolactate synthase I/III small subunit: ilvN (LDL65_06630).
  (S)-2-Acetolactate => (R)-2,3-Dihydroxy-3-methylbutanoate. (R)-2,3-Dihydroxy-3-methylbutanoate + NADP+ <=> (S)-2-Acetolactate + NADPH + H+ (R04439, EC 1.1.1.86). Catalysed by ketol-acid reductoisomerase: ilvC (LDL65_06625).
  (R)-2,3-Dihydroxy-3-methylbutanoate => 3-Methyl-2-oxobutanoic acid. (R)-2,3-Dihydroxy-3-methylbutanoate <=> 3-Methyl-2-oxobutanoic acid + H2O (R04441, EC 4.2.1.9). Catalysed by dihydroxy-acid dehydratase: ilvD (LDL65_09485).
  Pantetheine => Pantetheine 4'-phosphate. ATP + Pantetheine <=> ADP + Pantetheine 4'-phosphate (R02971, EC 2.7.1.33). Catalysed by type III pantothenate kinase: LDL65_08180.
  N-((R)-Pantothenoyl)-L-cysteine => (R)-4'-Phosphopantothenoyl-L-cysteine. ATP + N-((R)-Pantothenoyl)-L-cysteine <=> ADP + (R)-4'-Phosphopantothenoyl-L-cysteine (R04391, EC 2.7.1.33). Catalysed by type III pantothenate kinase: LDL65_08180.

The pathway described above: Pantothenate and CoA biosynthesis - Pseudomonas palleroniana
KEGG pathway ppae00770
Class: Metabolism > Metabolism of cofactors and vitamins

[Modules complete in this genome]
  Valine/isoleucine biosynthesis, pyruvate => valine / 2-oxobutanoate => isoleucine (M00019)
  Pyrimidine degradation, uracil => beta-alanine, thymine => 3-aminoisobutanoate (M00046)
  Coenzyme A biosynthesis, pantothenate => CoA (M00120)
